EMBL GEMs Lactobacillus ghanensis DSM 18630: Pentose phosphate pathway
Organism: Lactobacillus ghanensis DSM 18630
10 reactions and 12 genes.
The model file names no subsystems; reactions are grouped by the subsystem or pathway that their identifiers have in BiGG, VMH, KEGG or MetaCyc, so a group may be only a fragment of its pathway.

1. 2-dehydro-3-deoxy-phosphogluconate aldolase (EDA), EC 4.1.2.55
   2-Dehydro-3-deoxy-D-gluconate 6-phosphate => Glyceraldehyde 3-phosphate + Pyruvate  (cytosol)
   Genes: WP_057871875.1

2. Transaldolase (TALA), EC 2.2.1.2
   Glyceraldehyde 3-phosphate + Sedoheptulose 7-phosphate <=> D-Erythrose 4-phosphate + D-Fructose 6-phosphate  (cytosol)
   Genes: FC89_RS08510

3. Transketolase (TKT2), EC 2.2.1.1
   D-Erythrose 4-phosphate + D-Xylulose 5-phosphate <=> D-Fructose 6-phosphate + Glyceraldehyde 3-phosphate  (cytosol)
   Genes: FC89_RS07510 or WP_057872592.1

4. Transketolase (TKT1), EC 2.2.1.1
   Alpha-D-Ribose 5-phosphate + D-Xylulose 5-phosphate <=> Glyceraldehyde 3-phosphate + Sedoheptulose 7-phosphate  (cytosol)
   Genes: FC89_RS07510 or WP_057872592.1

5. Glucose 6-phosphate dehydrogenase (G6PDH2r), EC 1.1.1.49
   D-Glucose 6-phosphate + NADP+ <=> 6-phospho-D-glucono-1,5-lactone + H+ + NADPH  (cytosol)
   Genes: zwf

6. 6-phosphogluconolactonase (PGL), EC 3.1.1.31
   6-phospho-D-glucono-1,5-lactone + H2O => 6-Phospho-D-gluconate + H+  (cytosol)
   Genes: FC89_RS04855

7. Phosphogluconate dehydrogenase (GND), EC 1.1.1.44
   6-Phospho-D-gluconate + NADP+ => CO2 + NADPH + D-Ribulose 5-phosphate  (cytosol)
   Genes: gndA or gnd

8. Ribulose 5-phosphate 3-epimerase (RPE), EC 5.1.3.1
   D-Ribulose 5-phosphate <=> D-Xylulose 5-phosphate  (cytosol)
   Genes: rpe

9. Ribose-5-phosphate isomerase (RPI), EC 5.3.1.6
   Alpha-D-Ribose 5-phosphate <=> D-Ribulose 5-phosphate  (cytosol)
   Genes: FC89_RS03645 or rpiA

10. Glucose 6 phosphate isomerase (G6PI), EC 5.3.1.9
   D-Glucose 6-phosphate <=> Beta D glucose 6 phosphate  (cytosol)
   Genes: FC89_RS03330

Genes: WP_057871875.1, zwf, FC89_RS03330, gndA, gnd, FC89_RS04855, rpe, FC89_RS03645, rpiA, FC89_RS08510, FC89_RS07510, WP_057872592.1